MapMan bin: Amino acid metabolism > degradation > branched-chain amino acid > branched-chain aminotransferase (BCAT)
Species: Phyllostachys edulis
Database: MapMan bin assignment (PLAZA 5.0)
Identifier: 4.2.7.1
Parent bin: Amino acid metabolism > degradation > branched-chain amino acid

Genes assigned to this bin (7):
- PH02Gene19153
- PH02Gene34844
- PH02Gene01621
- PH02Gene34847
- PH02Gene26720
- PH02Gene18863
- PH02Gene02962
